A KEGG organism pathway
Organism: Proteus hauseri (Prokaryotes > Bacteria > Enterobacteria > Proteus)
Genes are placed on KEGG's reference pathway by orthology. The organism may not use every step.

[Reaction sequence 1 (genes listed for only part of it)]
Step 1: Dimethylallyl diphosphate + Isopentenyl diphosphate => Geranyl diphosphate. Dimethylallyl diphosphate + Isopentenyl diphosphate <=> Diphosphate + Geranyl diphosphate (R01658, EC 2.5.1.1). Catalysed by farnesyl diphosphate synthase: PH4a_10465.
Step 2: Geranyl diphosphate + Isopentenyl diphosphate => trans,trans-Farnesyl diphosphate. Geranyl diphosphate + Isopentenyl diphosphate <=> Diphosphate + trans,trans-Farnesyl diphosphate (R02003, EC 2.5.1.10). Catalysed by farnesyl diphosphate synthase: PH4a_10465.
Step 3: trans,trans-Farnesyl diphosphate + Isopentenyl diphosphate => Geranylgeranyl diphosphate. Reaction R02061. No gene is listed for this step.

[Reaction sequence 2 (genes listed for only part of it)]
Step 1: D-Glyceraldehyde 3-phosphate + Pyruvate <=> 1-Deoxy-D-xylulose 5-phosphate. Pyruvate + D-Glyceraldehyde 3-phosphate <=> 1-Deoxy-D-xylulose 5-phosphate + CO2 (R05636, EC 2.2.1.7). Catalysed by 1-deoxy-D-xylulose-5-phosphate synthase: PH4a_10460.
Step 2: 1-Deoxy-D-xylulose 5-phosphate => 2-C-Methyl-D-erythritol 4-phosphate. 2-C-Methyl-D-erythritol 4-phosphate + NADP+ <=> 1-Deoxy-D-xylulose 5-phosphate + NADPH + H+ (R05688, EC 1.1.1.267). Catalysed by 1-deoxy-D-xylulose-5-phosphate reductoisomerase: PH4a_03655.
Step 3: 2-C-Methyl-D-erythritol 4-phosphate => 4-(Cytidine 5'-diphospho)-2-C-methyl-D-erythritol. 2-C-Methyl-D-erythritol 4-phosphate + CTP <=> 4-(Cytidine 5'-diphospho)-2-C-methyl-D-erythritol + Diphosphate (R05633, EC 2.7.7.60). Catalysed by 2-C-methyl-D-erythritol 4-phosphate cytidylyltransferase: PH4a_03440.
Step 4: 4-(Cytidine 5'-diphospho)-2-C-methyl-D-erythritol => 2-Phospho-4-(cytidine 5'-diphospho)-2-C-methyl-D-erythritol. 4-(Cytidine 5'-diphospho)-2-C-methyl-D-erythritol + ATP <=> 2-Phospho-4-(cytidine 5'-diphospho)-2-C-methyl-D-erythritol + ADP (R05634, EC 2.7.1.148). Catalysed by 4-diphosphocytidyl-2-C-methyl-D-erythritol kinase: PH4a_16365.
Step 5: 2-Phospho-4-(cytidine 5'-diphospho)-2-C-methyl-D-erythritol => 2-C-Methyl-D-erythritol 2,4-cyclodiphosphate. 2-Phospho-4-(cytidine 5'-diphospho)-2-C-methyl-D-erythritol <=> 2-C-Methyl-D-erythritol 2,4-cyclodiphosphate + CMP (R05637, EC 4.6.1.12). Catalysed by 2-C-methyl-D-erythritol 2,4-cyclodiphosphate synthase: PH4a_03435.
Step 6: 2-C-Methyl-D-erythritol 2,4-cyclodiphosphate => 1-Hydroxy-2-methyl-2-butenyl 4-diphosphate. 2-C-Methyl-D-erythritol 2,4-cyclodiphosphate + 2 Reduced ferredoxin <=> 1-Hydroxy-2-methyl-2-butenyl 4-diphosphate + H2O + 2 Oxidized ferredoxin (R08689, EC 1.17.7.1). Catalysed by (E)-4-hydroxy-3-methylbut-2-enyl-diphosphate synthase: PH4a_01450. Alternatively: 1-Hydroxy-2-methyl-2-butenyl 4-diphosphate + H2O + Oxidized flavodoxin <=> 2-C-Methyl-D-erythritol 2,4-cyclodiphosphate + Reduced flavodoxin (R10859, EC 1.17.7.3). Catalysed by (E)-4-hydroxy-3-methylbut-2-enyl-diphosphate synthase: PH4a_01450.
Step 7: 1-Hydroxy-2-methyl-2-butenyl 4-diphosphate => Isopentenyl diphosphate. Reaction R05884. No gene is listed for this step.
Step 8: Isopentenyl diphosphate <=> Dimethylallyl diphosphate (R01123, EC 5.3.3.2). Catalysed by isopentenyl-diphosphate Delta-isomerase: PH4a_05390.

[Further reactions]
- trans-Anhydromevalonate 5-phosphate => Isopentenyl phosphate. trans-Anhydromevalonate 5-phosphate <=> Isopentenyl phosphate + CO2 (R12895, EC 4.1.1.126). Catalysed by flavin prenyltransferase: PH4a_00670.
- trans,trans-Farnesyl diphosphate => di-trans,poly-cis-Undecaprenyl diphosphate. trans,trans-Farnesyl diphosphate + 8 Isopentenyl diphosphate <=> di-trans,poly-cis-Undecaprenyl diphosphate + 8 Diphosphate (R06447, EC 2.5.1.31). Catalysed by undecaprenyl diphosphate synthase: PH4a_03650.
- trans,trans-Farnesyl diphosphate => all-trans-Octaprenyl diphosphate. trans,trans-Farnesyl diphosphate + 5 Isopentenyl diphosphate <=> all-trans-Octaprenyl diphosphate + 5 Diphosphate (R09248, EC 2.5.1.90). Catalysed by octaprenyl-diphosphate synthase: PH4a_08470.

This pathway is Terpenoid backbone biosynthesis - Proteus hauseri.
KEGG pathway phau00900
Class: Metabolism > Metabolism of terpenoids and polyketides

[Modules complete in this genome]
- C10-C20 isoprenoid biosynthesis, bacteria (M00364)
